Organism: Pectobacterium carotovorum subsp. carotovorum PC1. Proteins placed by automatic annotation (unreviewed entries).

Sub-pathway: thiamine phosphate from 4-amino-2-methyl-5-diphosphomethylpyrimidine and 4-methyl-5-(2-phosphoethyl)-thiazole
Step 1 of 1: thiamine phosphate synthase (EC 2.5.1.3). Genes: thiE (PC1_0215, C6DHS5)
  4-methyl-5-(2-phosphooxyethyl)-thiazole + 4-amino-2-methyl-5-(diphosphooxymethyl)pyrimidine + H(+) = thiamine phosphate + diphosphate [RHEA:22328]
  2-(2-carboxy-4-methylthiazol-5-yl)ethyl phosphate + 4-amino-2-methyl-5-(diphosphooxymethyl)pyrimidine + 2 H(+) = thiamine phosphate + CO2 + diphosphate [RHEA:47848]
  2-[(2R,5Z)-2-carboxy-4-methylthiazol-5(2H)-ylidene]ethyl phosphate + 4-amino-2-methyl-5-(diphosphooxymethyl)pyrimidine + 2 H(+) = thiamine phosphate + CO2 + diphosphate [RHEA:47844]

Sub-pathway: thiamine phosphate from thiamine
Step 1 of 1: thiamine kinase (EC 2.7.1.89). Genes: thiK (PC1_2489, C6DKR9)
  thiamine + ATP = thiamine phosphate + ADP + H(+) [RHEA:12012]

Sub-pathway: thiamine diphosphate from thiamine phosphate
Step 1 of 1: thiamine-phosphate kinase (EC 2.7.4.16). Genes: thiL (PC1_1028, C6DB35)
  thiamine phosphate + ATP = thiamine diphosphate + ADP [RHEA:15913]

Not placed at a step:
Member: phosphomethylpyrimidine synthase (EC 4.1.99.17). Genes: thiC (PC1_0216, C6DHS6)
  5-amino-1-(5-phospho-beta-D-ribosyl)imidazole + S-adenosyl-L-methionine = 4-amino-2-methyl-5-(phosphooxymethyl)pyrimidine + CO + 5'-deoxyadenosine + formate + L-methionine + 3 H(+) [RHEA:24840]
Other members. Genes: PC1_2979 (C6DBD9)

Pathway: thiamine diphosphate biosynthesis (cofactor biosynthesis) in Pectobacterium carotovorum subsp. carotovorum PC1.
